# Biosynthesis of various plant secondary metabolites - Telluria mixta
KEGG pathway tmj00999
Organism: Telluria mixta (Prokaryotes > Bacteria > Betaproteobacteria > Telluria)
The steps and any description are KEGG's general ones. This genome's genes are matched to them by orthology.
Class: Metabolism > Biosynthesis of other secondary metabolites

Reactions:
* L-Methionine => S-Adenosyl-L-methionine. Orthophosphate + Diphosphate + S-Adenosyl-L-methionine <=> ATP + L-Methionine + H2O (R00177, EC 2.5.1.6). Catalysed by S-adenosylmethionine synthetase: metK (P0M04_07790).
* cis-beta-D-Glucosyl-2-hydroxycinnamate => cis-2-Hydroxycinnamate. cis-beta-D-Glucosyl-2-hydroxycinnamate + H2O <=> cis-2-Hydroxycinnamate + D-Glucose (R04998, EC 3.2.1.21). Catalysed by beta-glucosidase: P0M04_04360, P0M04_07685, P0M04_15800, P0M04_20975, P0M04_21025, P0M04_22505, P0M04_23460, P0M04_23535, P0M04_24330, P0M04_24810, P0M04_25530, P0M04_29765, P0M04_31905; beta-glucosidase: P0M04_23520, P0M04_23865, P0M04_25525, P0M04_29140.
* 3-Dehydroshikimate => 3,5-Dehydroshikimate. 3-Dehydroshikimate + NADP+ <=> 3,5-Dehydroshikimate + NADPH + H+ (R12885, EC 1.1.1.25). Catalysed by shikimate dehydrogenase: aroE (P0M04_12855).
